Organism: Sesamum indicum. Proteins placed by automatic annotation (unreviewed entries).

Sub-pathway: 5-aminolevulinate from L-glutamyl-tRNA(Glu)
Step 1 of 2: glutamyl-tRNA reductase (EC 1.2.1.70). Genes: LOC105159056 (A0A6I9SUF2), LOC105169321 (A0A6I9TSY0)
  (S)-4-amino-5-oxopentanoate + tRNA(Glu) + NADP(+) = L-glutamyl-tRNA(Glu) + NADPH + H(+) [RHEA:12344]
Step 2 of 2: glutamate-1-semialdehyde 2,1-aminomutase (EC 5.4.3.8). Genes: LOC105156088 (A0A6I9SKY7)
  (S)-4-amino-5-oxopentanoate = 5-aminolevulinate [RHEA:14265]

Sub-pathway: coproporphyrinogen-III from 5-aminolevulinate
Step 1 of 4: porphobilinogen synthase (EC 4.2.1.24). Genes: LOC105155358 (A0A6I9SJQ0)
  2 5-aminolevulinate = porphobilinogen + 2 H2O + H(+) [RHEA:24064]
Step 3 of 4: uroporphyrinogen-III synthase (EC 4.2.1.75). Genes: LOC105166231 (A0A6I9TI93)
  hydroxymethylbilane = uroporphyrinogen III + H2O [RHEA:18965]
Step 4 of 4: uroporphyrinogen decarboxylase (EC 4.1.1.37). Genes: LOC105166996 (A0A6I9TH77), LOC105176937 (A0A8M8VDC1)
  uroporphyrinogen III + 4 H(+) = coproporphyrinogen III + 4 CO2 [RHEA:19865]

Sub-pathway: protoporphyrinogen-IX from coproporphyrinogen-III (O2 route)
Step 1 of 1: coproporphyrinogen oxidase (EC 1.3.3.3). Genes: LOC105175924 (A0A6I9UB11)
  coproporphyrinogen III + O2 + 2 H(+) = protoporphyrinogen IX + 2 CO2 + 2 H2O [RHEA:18257]

Sub-pathway: protoporphyrin-IX from protoporphyrinogen-IX
Step 1 of 1: protoporphyrinogen oxidase (EC 1.3.3.4). Genes: LOC105162979 (A0A6I9T860), LOC105177408 (A0A6I9UFF2)
  protoporphyrinogen IX + 3 O2 = protoporphyrin IX + 3 H2O2 [RHEA:25576]

Not placed at a step:
Other members. Genes: LOC105176519 (A0A6I9UGK2), LOC105176792 (A0A8M8V5P8)

Pathway: protoporphyrin-IX biosynthesis (porphyrin-containing compound metabolism) in Sesamum indicum.
